Reactions with no subsystem in Pelagibacterium halotolerans B2
Subsystem of EMBL GEMs Pelagibacterium halotolerans B2, a genome-scale metabolic model of Pelagibacterium halotolerans B2. It holds 20 reactions and 14 genes.

reaction | equation | compartment | EC | gene rule | PMID
Alcohol dehydrogenase (propanol) | NAD+ + 1-Propanol ⇌ H+ + NADH + Propanal | cytosol | 1.1.1.202 | WP_014131836.1 | -
3 hydroxyacyl CoA dehydratase  3 hydroxydodecanoyl CoA | (S)-3-Hydroxydodecanoyl-CoA ⇌ H2O + Trans Dodec 2 enoyl CoA | cytosol | - | WP_083824228.1 | -
NAD(P)H-flavin oxidoreductase | Reduced FMN + NADP+ → FMN + H+ + NADPH | cytosol | 1.5.1.39 | WP_014130895.1 | -
Flavodoxin reductase (NADPH) | H+ + NADPH + Flavodoxin (oxidized) - obsolete → NADP+ + Flavodoxin (reduced) - obsolete | cytosol | 1.19.1.1, 1.19.1. | (WP_014129555.1 and WP_014130177.1) or (WP_014129750.1 and WP_014130177.1) | -
Glutaredoxin reductase | Glutaredoxin (oxidized) + 2 Reduced glutathione → Glutaredoxin (reduced) + Oxidized glutathione | cytosol | 1.8.4.2 | WP_014132044.1 or WP_041529268.1 | -
SCYSSL | 2 Reduced glutathione + S-Sulfo-L-cysteine ⇌ L-Cysteine + Oxidized glutathione + H+ + Sulfite | cytosol | - | - | -
Biomass reaction | 0.000215957 10-Formyltetrahydrofolate + 0.497466 L-Alanine + 0.000215957 S-Adenosyl-L-methionine + 0.286451 L-Arginine + 0.233442 L-Asparagine + 0.233442 L-Aspartate + 52.4155 ATP + 0.00504062 Calcium + 0.00504062 Chloride + 0.000557809 CoA + 9.68419e-05 Co2+ + 0.129292 CTP + 0.000686609 Cu2+ + 0.0886878 L-Cysteine + 0.0253397 DATP + 0.0261638 DCTP + 0.0261638 DGTP + 0.0253397 DTTP + 0.000215957 FAD + 0.00650293 Fe2+ + 0.00756142 Fe3+ + 0.254849 L-Glutamine + 0.254849 L-Glutamate + 0.59329 Glycine + 0.208303 GTP + 47.0666 H2O + 0.0917461 L-Histidine + 0.281354 L-Isoleucine + 0.189029 Potassium + 0.436303 L-Leucine + 0.332324 L-Lysine + 0.148832 L-Methionine + 0.00840103 Magnesium + 0.000215957 5,10-Methylenetetrahydrofolate + 0.000669178 Mn2+ + 9.68419e-05 Menaquinol 8 + 0.00177318 NAD+ + 0.000432883 NADP+ + 0.179414 L-Phenylalanine + 0.214074 L-Proline + 0.000215957 Pyridoxal 5'-phosphate + 0.000215957 Riboflavin + 0.208977 L-Serine + 0.004201 Sulfate + 0.000215957 5,6,7,8-Tetrahydrofolate + 0.000215957 Thiamine diphosphate + 0.245675 L-Threonine + 0.0550478 L-Tryptophan + 0.133541 L-Tyrosine + 0.0968419 Undecaprenyl-diphospho-N-acetylmuramoyl-(N-acetylglucosamine)-L-ala-D-glu-meso-2,6-diaminopimeloyl-D-ala-D-ala + 0.139553 UTP + 0.409798 L-Valine + 0.000330231 Zinc → 52.2462 ADP + 52.2462 H+ + 52.242 Phosphate + 0.749462 Diphosphate | cytosol | - | - | -
2-hydroxyhepta-2,4-diene-1,7-dioate isomerase | 2-Hydroxyhepta-2-4-dienedioate ⇌ 2-Oxohept-3-ene-1,7-dioate | cytosol | - | - | -
HOPNTAL3 | 4-Hydroxy-2-oxopentanoate → Acetaldehyde + Pyruvate | cytosol | 4.1.3.39 | - | -
IMP cyclohydrolase | 5-Formamido-1-(5-phospho-D-ribosyl)imidazole-4-carboxamide → H2O + IMP | cytosol | 3.5.4.10 | WP_014132356.1 | -
3-ketoacyl-CoA thiolase | 3-Oxohexanoyl-CoA + CoA → Acetyl-CoA + Butanoyl-CoA | cytosol | 2.3.1.9 | WP_014131681.1 | -
3-ketoacyl-CoA thiolase | 3-Oxooctanoyl-CoA + CoA → Acetyl-CoA + Hexanoyl-CoA (n-C6:0CoA) | cytosol | 2.3.1.9 | WP_014131681.1 | -
3-ketoacyl-CoA thiolase | 3-Oxodecanoyl-CoA + CoA → Acetyl-CoA + Octanoyl-CoA (n-C8:0CoA) | cytosol | 2.3.1.9 | WP_014131681.1 | -
3-ketoacyl-CoA thiolase | 3-Oxododecanoyl-CoA + CoA → Acetyl-CoA + Decanoyl-CoA (n-C10:0CoA) | cytosol | 2.3.1.9 | WP_014131681.1 | -
3-ketoacyl-CoA thiolase | 3-Oxotetradecanoyl-CoA + CoA → Acetyl-CoA + Dodecanoyl-CoA (n-C12:0CoA) | cytosol | 2.3.1.9 | WP_014131681.1 | -
3-ketoacyl-CoA thiolase | 3-Oxohexadecanoyl-CoA + CoA → Acetyl-CoA + Tetradecanoyl-CoA (n-C14:0CoA) | cytosol | 2.3.1.9 | WP_014131681.1 | -
Phosphoglucosamine mutase | D-Glucosamine 6-phosphate → D-Glucosamine 1-phosphate | cytosol | 5.4.2.10 | WP_041528819.1 | -
Phosphoglycerate kinase | 3-Phospho-D-glyceroyl phosphate + ADP ⇌ 3-Phospho-D-glycerate + ATP | cytosol | - | WP_014131628.1 | -
Succinyldiaminopimelate transaminase | L-Glutamate + N-Succinyl-2-L-amino-6-oxoheptanedioate → 2-Oxoglutarate + N-Succinyl-LL-2,6-diaminoheptanedioate | cytosol | 2.6.1.17 | WP_014129515.1 | -
Xylose isomerase | D-Fructose → D-Glucose | cytosol | 5.3.1.5 | WP_041528850.1 | -